# Cell cycle organisation > mitosis and meiosis > metaphase to anaphase transition > Anaphase-Promoting Complex/Cyclosome (APC/C)-dependent ubiquitination

Organism: Lolium perenne
Source: MapMan bin assignment (PLAZA 5.0)

Cell cycle organisation > mitosis and meiosis > metaphase to anaphase transition > Anaphase-Promoting Complex/Cyclosome (APC/C)-dependent ubiquitination > APC/C E3 ubiquitin protein ligase complex (10):
- V3.Lp_chr2_0G17186
- V3.Lp_chr7_0.1G5644
- V3.Lp_chr7_0.1G7300
- V3.Lp_chr1_0G11676
- V3.Lp_chr4_0G22110
- V3.Lp_chr7_0.1G10000
- V3.Lp_chr1_0G3644
- V3.Lp_chr6_0G17914
- V3.Lp_chr4_0G23716
- V3.Lp_chr6_0G12826

Cell cycle organisation > mitosis and meiosis > metaphase to anaphase transition > Anaphase-Promoting Complex/Cyclosome (APC/C)-dependent ubiquitination > activator protein (FZR) (2):
V3.Lp_chr3_0G26290, V3.Lp_chr4_0G27596

Cell cycle organisation > mitosis and meiosis > metaphase to anaphase transition > Anaphase-Promoting Complex/Cyclosome (APC/C)-dependent ubiquitination > activator protein (CDC20) (4):
- V3.Lp_chr2_0G20508
- V3.Lp_chr2_0G8464
- V3.Lp_chr4_0G24160
- V3.Lp_chr7_0.1G4228

Cell cycle organisation > mitosis and meiosis > metaphase to anaphase transition > Anaphase-Promoting Complex/Cyclosome (APC/C)-dependent ubiquitination > regulatory protein (OSD1/UVI4) (3):
V3.Lp_chr2_0G15730, V3.Lp_chr2_0G15738, V3.Lp_chr6_0G10788

Identifier: 13.3.3.1
Parent bin: Cell cycle organisation > mitosis and meiosis > metaphase to anaphase transition
Child terms with annotated genes: Cell cycle organisation > mitosis and meiosis > metaphase to anaphase transition > Anaphase-Promoting Complex/Cyclosome (APC/C)-dependent ubiquitination > APC/C E3 ubiquitin protein ligase complex (10); Cell cycle organisation > mitosis and meiosis > metaphase to anaphase transition > Anaphase-Promoting Complex/Cyclosome (APC/C)-dependent ubiquitination > activator protein (FZR) (2); Cell cycle organisation > mitosis and meiosis > metaphase to anaphase transition > Anaphase-Promoting Complex/Cyclosome (APC/C)-dependent ubiquitination > activator protein (CDC20) (4); Cell cycle organisation > mitosis and meiosis > metaphase to anaphase transition > Anaphase-Promoting Complex/Cyclosome (APC/C)-dependent ubiquitination > regulatory protein (OSD1/UVI4) (3)
